2769485.3 (emmamglass/ProbioticsAndWomensHealth): D-Alanine metabolism
Organism: Parvimonas parva
3 reactions and 4 genes.
The model file names no subsystems; reactions are grouped by the subsystem or pathway that their identifiers have in BiGG, VMH, KEGG or MetaCyc, so a group may be only a fragment of its pathway.
Gene identifiers with a prefix, such as pmic:NW74_04330, appear to be sequence matches in KEGG and can belong to other species.

reaction | equation | compartment | EC | gene rule | PMID
ALAR | L-Alanine ⇌ D-Alanine | cytosol | 5.1.1.1 | pmic:NW74_04330 | -
ALAALAr | 2 D-Alanine + ATP → Ala-Ala + ADP + Phosphate + H+ | cytosol | 6.3.2.4 | pmic:NW74_06380 | -
D-Alanine:poly(ribitol phosphate) ligase (AMP-forming) | (Ribitol phosphate)n + ATP + D-Alanine ⇌ O-D-Alanyl-poly(ribitol phosphate) + PPi + AMP + H+ | cytosol | 6.1.1.13 | pmic:NW74_05450 or pmic:NW74_05455 | -